Organism: Solanum tuberosum
Source: MapMan bin assignment (Mercator4 v7, UniTato)

CMGC kinase activities (68):
- Soltu.DM.01G022550
- Soltu.DM.01G030080
- Soltu.DM.01G032330
- Soltu.DM.01G037610
- Soltu.DM.01G040740
- Soltu.DM.01G042280
- Soltu.DM.01G042360
- Soltu.DM.02G005220
- Soltu.DM.02G007610
- Soltu.DM.02G015480
- Soltu.DM.02G022540
- Soltu.DM.02G027890
- Soltu.DM.02G031410
- Soltu.DM.02G033100
- Soltu.DM.03G001350
- Soltu.DM.03G005580
- Soltu.DM.03G007520
- Soltu.DM.03G019290
- Soltu.DM.03G019930
- Soltu.DM.03G020330
- Soltu.DM.03G025610
- Soltu.DM.03G029780
- Soltu.DM.04G021230
- Soltu.DM.04G024040
- Soltu.DM.04G027680
- Soltu.DM.04G038100
- Soltu.DM.05G002880
- Soltu.DM.05G010130
- Soltu.DM.05G011100
- Soltu.DM.05G020380
- Soltu.DM.05G020810
- Soltu.DM.05G023870
- Soltu.DM.06G002410
- Soltu.DM.06G009430
- Soltu.DM.06G018320
- Soltu.DM.06G021070
- Soltu.DM.06G027590
- Soltu.DM.06G029010
- Soltu.DM.06G030060
- Soltu.DM.06G033520
- Soltu.DM.07G004620
- Soltu.DM.07G004680
- Soltu.DM.07G019940
- Soltu.DM.07G021000
- Soltu.DM.07G024290
- Soltu.DM.08G003490
- Soltu.DM.08G004480
- Soltu.DM.08G014600
- Soltu.DM.08G016040
- Soltu.DM.08G021350
- Soltu.DM.08G028030
- Soltu.DM.09G004530
- Soltu.DM.09G007400
- Soltu.DM.10G004150
- Soltu.DM.10G010040
- Soltu.DM.10G010050
- Soltu.DM.10G018270
- Soltu.DM.10G021830
- Soltu.DM.10G021920
- Soltu.DM.11G001530
- Soltu.DM.11G014340
- Soltu.DM.11G021060
- Soltu.DM.11G023760
- Soltu.DM.12G004500
- Soltu.DM.12G013080
- Soltu.DM.12G016440
- Soltu.DM.12G018030
- Soltu.DM.12G025070

CAMK kinase activities (98):
- Soltu.DM.01G047940
- Soltu.DM.08G023690
- Soltu.DM.06G023850
- Soltu.DM.11G007610
- Soltu.DM.11G000170
- Soltu.DM.03G027300
- Soltu.DM.12G018730
- Soltu.DM.01G002410
- Soltu.DM.04G008420
- Soltu.DM.06G028700
- Soltu.DM.01G042850
- Soltu.DM.04G030110
- Soltu.DM.06G020090
- Soltu.DM.03G021780
- Soltu.DM.01G044900
- Soltu.DM.12G021650
- Soltu.DM.06G010880
- Soltu.DM.12G006900
- Soltu.DM.01G004570
- Soltu.DM.09G025570
- Soltu.DM.01G002530
- Soltu.DM.12G026670
- Soltu.DM.12G027440
- Soltu.DM.06G014590
- Soltu.DM.03G024700
- Soltu.DM.03G003710
- Soltu.DM.05G025600
- Soltu.DM.02G009430
- Soltu.DM.02G008210
- Soltu.DM.04G031510
- Soltu.DM.03G016650
- Soltu.DM.02G015750
- Soltu.DM.04G018300
- Soltu.DM.04G037030
- Soltu.DM.05G024610
- Soltu.DM.09G026690
- Soltu.DM.11G019820
- Soltu.DM.01G047800
- Soltu.DM.09G010290
- Soltu.DM.11G011370
- Soltu.DM.06G002800
- Soltu.DM.03G032330
- Soltu.DM.01G035990
- Soltu.DM.11G022670
- Soltu.DM.10G028320
- Soltu.DM.04G006770
- Soltu.DM.07G000510
- Soltu.DM.10G025620
- Soltu.DM.06G010870
- Soltu.DM.05G027300
- Soltu.DM.07G026270
- Soltu.DM.01G029060
- Soltu.DM.12G002020
- Soltu.DM.03G001400
- Soltu.DM.01G051950
- Soltu.DM.06G024260
- Soltu.DM.11G003500
- Soltu.DM.01G009280
- Soltu.DM.10G030360
- Soltu.DM.10G025710
- Soltu.DM.05G022320
- Soltu.DM.08G004560
- Soltu.DM.01G005550
- Soltu.DM.09G010080
- Soltu.DM.04G006600
- Soltu.DM.05G023210
- Soltu.DM.12G000870
- Soltu.DM.01G022510
- Soltu.DM.12G000940
- Soltu.DM.02G029220
- Soltu.DM.03G001720
- Soltu.DM.02G029320
- Soltu.DM.11G018660
- Soltu.DM.02G002430
- Soltu.DM.09G007660
- Soltu.DM.10G018120
- PGSC0003DMG400005545
- Soltu.DM.10G022340
- Soltu.DM.03G002730
- Soltu.DM.02G023840
- Soltu.DM.11G018970
- Soltu.DM.01G005660
- Soltu.DM.06G006490
- Soltu.DM.03G029830
- Soltu.DM.10G029710
- Soltu.DM.06G032750
- Soltu.DM.01G039000
- Soltu.DM.08G015880
- Soltu.DM.04G006780
- Soltu.DM.05G019250
- Soltu.DM.01G035510
- Soltu.DM.02G015770
- Soltu.DM.02G004090
- Soltu.DM.07G015280
- Soltu.DM.11G023210
- Soltu.DM.12G001160
- Soltu.DM.05G027280
- Soltu.DM.06G002810

ABC1K kinase activities (20):
Soltu.DM.04G028260, Soltu.DM.03G013510, Soltu.DM.07G015200, Soltu.DM.02G024250, Soltu.DM.07G005020, Soltu.DM.06G009160, Soltu.DM.03G024340, Soltu.DM.04G003870, Soltu.DM.04G018720, Soltu.DM.06G009150, Soltu.DM.08G018800, Soltu.DM.10G002150, Soltu.DM.09G028630, Soltu.DM.08G018160, Soltu.DM.03G002400, Soltu.DM.08G019030, Soltu.DM.01G025690, Soltu.DM.04G003810, Soltu.DM.04G022860, Soltu.DM.04G038270

TKL kinase activities (587):
LOC107061290 PGSC0003DMG400011509 Soltu.DM.01G000060 Soltu.DM.01G000100 Soltu.DM.01G002090 Soltu.DM.01G002130 Soltu.DM.01G002930 Soltu.DM.01G003430 Soltu.DM.01G003440 Soltu.DM.01G003450 Soltu.DM.01G003470 Soltu.DM.01G003480 Soltu.DM.01G003490 Soltu.DM.01G003500 Soltu.DM.01G003510 Soltu.DM.01G003670 Soltu.DM.01G005680 Soltu.DM.01G007770 Soltu.DM.01G009210 Soltu.DM.01G009410 Soltu.DM.01G013710 Soltu.DM.01G015110 Soltu.DM.01G017530 Soltu.DM.01G019750 Soltu.DM.01G022390
Soltu.DM.01G023180 Soltu.DM.01G025010 Soltu.DM.01G026030 Soltu.DM.01G026130 Soltu.DM.01G029510 Soltu.DM.01G030020 Soltu.DM.01G031880 Soltu.DM.01G032810 Soltu.DM.01G034010 Soltu.DM.01G034660 Soltu.DM.01G036120 Soltu.DM.01G037850 Soltu.DM.01G037860 Soltu.DM.01G037870 Soltu.DM.01G038310 Soltu.DM.01G039820 Soltu.DM.01G040860 Soltu.DM.01G041460 Soltu.DM.01G041480 Soltu.DM.01G041510 Soltu.DM.01G041520 Soltu.DM.01G042460 Soltu.DM.01G042970 Soltu.DM.01G044200 Soltu.DM.01G045490
Soltu.DM.01G045800 Soltu.DM.01G047000 Soltu.DM.01G047420 Soltu.DM.01G048540 Soltu.DM.01G049310 Soltu.DM.01G049370 Soltu.DM.01G049430 Soltu.DM.01G049810 Soltu.DM.01G051120 Soltu.DM.01G051870 Soltu.DM.02G001170 Soltu.DM.02G001220 Soltu.DM.02G001680 Soltu.DM.02G001690 Soltu.DM.02G002560 Soltu.DM.02G002890 Soltu.DM.02G005280 Soltu.DM.02G006620 Soltu.DM.02G007230 Soltu.DM.02G008870 Soltu.DM.02G010060 Soltu.DM.02G010760 Soltu.DM.02G011150 Soltu.DM.02G011780 Soltu.DM.02G012970
Soltu.DM.02G012990 Soltu.DM.02G013960 Soltu.DM.02G013980 Soltu.DM.02G014860 Soltu.DM.02G014900 Soltu.DM.02G014940 Soltu.DM.02G014950 Soltu.DM.02G014980 Soltu.DM.02G015010 Soltu.DM.02G015020 Soltu.DM.02G015030 Soltu.DM.02G015220 Soltu.DM.02G015490 Soltu.DM.02G015580 Soltu.DM.02G015640 Soltu.DM.02G015670 Soltu.DM.02G015700 Soltu.DM.02G015740 Soltu.DM.02G015840 Soltu.DM.02G017020 Soltu.DM.02G017590 Soltu.DM.02G018160 Soltu.DM.02G019100 Soltu.DM.02G019130 Soltu.DM.02G019150
Soltu.DM.02G019170 Soltu.DM.02G019190 Soltu.DM.02G019230 Soltu.DM.02G019240 Soltu.DM.02G019250 Soltu.DM.02G019570 Soltu.DM.02G019610 Soltu.DM.02G019620 Soltu.DM.02G019650 Soltu.DM.02G019660 Soltu.DM.02G019670 Soltu.DM.02G019690 Soltu.DM.02G020560 Soltu.DM.02G020600 Soltu.DM.02G024210 Soltu.DM.02G026780 Soltu.DM.02G027100 Soltu.DM.02G027120 Soltu.DM.02G028200 Soltu.DM.02G028370 Soltu.DM.02G029720 Soltu.DM.02G029900 Soltu.DM.02G029910 Soltu.DM.02G030050 Soltu.DM.02G030250
Soltu.DM.02G030500 Soltu.DM.02G030700 Soltu.DM.02G030720 Soltu.DM.02G032270 Soltu.DM.02G032780 Soltu.DM.02G033170 Soltu.DM.02G034050 Soltu.DM.02G034090 Soltu.DM.02G034640 Soltu.DM.03G001190 Soltu.DM.03G001270 Soltu.DM.03G001420 Soltu.DM.03G001460 Soltu.DM.03G001590 Soltu.DM.03G001610 Soltu.DM.03G001710 Soltu.DM.03G001740 Soltu.DM.03G001910 Soltu.DM.03G002620 Soltu.DM.03G003170 Soltu.DM.03G003340 Soltu.DM.03G003760 Soltu.DM.03G004240 Soltu.DM.03G005000 Soltu.DM.03G005050
Soltu.DM.03G005610 Soltu.DM.03G007830 Soltu.DM.03G008430 Soltu.DM.03G008650 Soltu.DM.03G008710 Soltu.DM.03G009170 Soltu.DM.03G009280 Soltu.DM.03G009770 Soltu.DM.03G011690 Soltu.DM.03G011810 Soltu.DM.03G012000 Soltu.DM.03G013610 Soltu.DM.03G014650 Soltu.DM.03G014810 Soltu.DM.03G015760 Soltu.DM.03G016170 Soltu.DM.03G016310 Soltu.DM.03G017120 Soltu.DM.03G021330 Soltu.DM.03G022970 Soltu.DM.03G023960 Soltu.DM.03G024900 Soltu.DM.03G024920 Soltu.DM.03G025070 Soltu.DM.03G025180
Soltu.DM.03G025950 Soltu.DM.03G026240 Soltu.DM.03G027360 Soltu.DM.03G029730 Soltu.DM.03G029840 Soltu.DM.03G030820 Soltu.DM.03G031350 Soltu.DM.03G031770 Soltu.DM.03G032730 Soltu.DM.03G033670 Soltu.DM.03G035460 Soltu.DM.03G035800 Soltu.DM.03G036210 Soltu.DM.03G036390 Soltu.DM.03G036990 Soltu.DM.03G037530 Soltu.DM.03G037560 Soltu.DM.03G037630 Soltu.DM.03G037850 Soltu.DM.04G000500 Soltu.DM.04G001270 Soltu.DM.04G001300 Soltu.DM.04G002270 Soltu.DM.04G004040 Soltu.DM.04G004050
Soltu.DM.04G004090 Soltu.DM.04G004540 Soltu.DM.04G006180 Soltu.DM.04G007500 Soltu.DM.04G008450 Soltu.DM.04G008760 Soltu.DM.04G009030 Soltu.DM.04G009390 Soltu.DM.04G009640 Soltu.DM.04G009940 Soltu.DM.04G010480 Soltu.DM.04G010650 Soltu.DM.04G014290 Soltu.DM.04G016660 Soltu.DM.04G018200 Soltu.DM.04G018750 Soltu.DM.04G019530 Soltu.DM.04G020160 Soltu.DM.04G023990 Soltu.DM.04G024250 Soltu.DM.04G024310 Soltu.DM.04G026080 Soltu.DM.04G026300 Soltu.DM.04G027350 Soltu.DM.04G027950
Soltu.DM.04G028700 Soltu.DM.04G029330 Soltu.DM.04G029340 Soltu.DM.04G029400 Soltu.DM.04G029410 Soltu.DM.04G029480 Soltu.DM.04G029490 Soltu.DM.04G029530 Soltu.DM.04G029540 Soltu.DM.04G029590 Soltu.DM.04G029600 Soltu.DM.04G031690 Soltu.DM.04G031720 Soltu.DM.04G031990 Soltu.DM.04G032000 Soltu.DM.04G032030 Soltu.DM.04G032040 Soltu.DM.04G032050 Soltu.DM.04G032080 Soltu.DM.04G032100 Soltu.DM.04G032910 Soltu.DM.04G033170 Soltu.DM.04G033340 Soltu.DM.04G033450 Soltu.DM.04G034650
Soltu.DM.04G036200 Soltu.DM.04G036750 Soltu.DM.04G037470 Soltu.DM.04G037700 Soltu.DM.04G037710 Soltu.DM.05G001850 Soltu.DM.05G002190 Soltu.DM.05G003400 Soltu.DM.05G003530 Soltu.DM.05G003720 Soltu.DM.05G003740 Soltu.DM.05G003750 Soltu.DM.05G003760 Soltu.DM.05G003770 Soltu.DM.05G003780 Soltu.DM.05G003790 Soltu.DM.05G003800 Soltu.DM.05G003880 Soltu.DM.05G004640 Soltu.DM.05G006140 Soltu.DM.05G006240 Soltu.DM.05G006290 Soltu.DM.05G006350 Soltu.DM.05G006660 Soltu.DM.05G006890
Soltu.DM.05G007910 Soltu.DM.05G008160 Soltu.DM.05G008340 Soltu.DM.05G009130 Soltu.DM.05G009310 Soltu.DM.05G009330 Soltu.DM.05G009340 Soltu.DM.05G009360 Soltu.DM.05G009370 Soltu.DM.05G009410 Soltu.DM.05G009420 Soltu.DM.05G009440 Soltu.DM.05G009460 Soltu.DM.05G009490 Soltu.DM.05G010490 Soltu.DM.05G011520 Soltu.DM.05G012420 Soltu.DM.05G013970 Soltu.DM.05G014640 Soltu.DM.05G014720 Soltu.DM.05G019200 Soltu.DM.05G019220 Soltu.DM.05G021590 Soltu.DM.05G022410 Soltu.DM.05G022610
Soltu.DM.05G023040 Soltu.DM.05G023230 Soltu.DM.05G025250 Soltu.DM.05G025420 Soltu.DM.05G026880 Soltu.DM.05G027080 Soltu.DM.06G000200 Soltu.DM.06G000210 Soltu.DM.06G000710 Soltu.DM.06G003250 Soltu.DM.06G003450 Soltu.DM.06G003480 Soltu.DM.06G004140 Soltu.DM.06G004150 Soltu.DM.06G004610 Soltu.DM.06G005040 Soltu.DM.06G007810 Soltu.DM.06G009380 Soltu.DM.06G010140 Soltu.DM.06G010350 Soltu.DM.06G011560 Soltu.DM.06G011830 Soltu.DM.06G011900 Soltu.DM.06G012020 Soltu.DM.06G013570
Soltu.DM.06G014920 Soltu.DM.06G015680 Soltu.DM.06G020220 Soltu.DM.06G021720 Soltu.DM.06G022100 Soltu.DM.06G022340 Soltu.DM.06G022440 Soltu.DM.06G024840 Soltu.DM.06G025730 Soltu.DM.06G026940 Soltu.DM.06G029460 Soltu.DM.06G030430 Soltu.DM.06G031000 Soltu.DM.06G031910 Soltu.DM.06G032910 Soltu.DM.06G033190 Soltu.DM.07G000020 Soltu.DM.07G000580 Soltu.DM.07G001040 Soltu.DM.07G001220 Soltu.DM.07G001670 Soltu.DM.07G001890 Soltu.DM.07G002340 Soltu.DM.07G002380 Soltu.DM.07G003140
Soltu.DM.07G003410 Soltu.DM.07G005240 Soltu.DM.07G005310 Soltu.DM.07G006230 Soltu.DM.07G006920 Soltu.DM.07G010920 Soltu.DM.07G011680 Soltu.DM.07G012750 Soltu.DM.07G013420 Soltu.DM.07G016280 Soltu.DM.07G018560 Soltu.DM.07G018570 Soltu.DM.07G018580 Soltu.DM.07G018590 Soltu.DM.07G018750 Soltu.DM.07G019300 Soltu.DM.07G020260 Soltu.DM.07G020980 Soltu.DM.07G021210 Soltu.DM.07G021270 Soltu.DM.07G021300 Soltu.DM.07G021530 Soltu.DM.07G021540 Soltu.DM.07G021600 Soltu.DM.07G021630
Soltu.DM.07G021640 Soltu.DM.07G021660 Soltu.DM.07G021820 Soltu.DM.07G022430 Soltu.DM.07G023160 Soltu.DM.07G023310 Soltu.DM.07G024150 Soltu.DM.07G024780 Soltu.DM.07G025030 Soltu.DM.07G025050 Soltu.DM.07G025070 Soltu.DM.07G025140 Soltu.DM.07G025310 Soltu.DM.07G025920 Soltu.DM.07G027340 Soltu.DM.07G027700 Soltu.DM.07G028160 Soltu.DM.07G028510 Soltu.DM.07G028520 Soltu.DM.08G002500 Soltu.DM.08G004640 Soltu.DM.08G011310 Soltu.DM.08G011840 Soltu.DM.08G012010 Soltu.DM.08G014360
Soltu.DM.08G014810 Soltu.DM.08G017380 Soltu.DM.08G018610 Soltu.DM.08G018620 Soltu.DM.08G019420 Soltu.DM.08G019720 Soltu.DM.08G020470 Soltu.DM.08G020480 Soltu.DM.08G020730 Soltu.DM.08G020960 Soltu.DM.08G021790 Soltu.DM.08G023130 Soltu.DM.08G023460 Soltu.DM.08G025900 Soltu.DM.08G026270 Soltu.DM.08G027560 Soltu.DM.08G028670 Soltu.DM.08G028720 Soltu.DM.09G000260 Soltu.DM.09G000280 Soltu.DM.09G000290 Soltu.DM.09G000300 Soltu.DM.09G000810 Soltu.DM.09G000820 Soltu.DM.09G000840
Soltu.DM.09G001130 Soltu.DM.09G001580 Soltu.DM.09G001590 Soltu.DM.09G001600 Soltu.DM.09G001730 Soltu.DM.09G001860 Soltu.DM.09G001890 Soltu.DM.09G002120 Soltu.DM.09G004460 Soltu.DM.09G004690 Soltu.DM.09G005600 Soltu.DM.09G005890 Soltu.DM.09G006180 Soltu.DM.09G006540 Soltu.DM.09G006680 Soltu.DM.09G006820 Soltu.DM.09G008330 Soltu.DM.09G008340 Soltu.DM.09G008360 Soltu.DM.09G008370 Soltu.DM.09G008970 Soltu.DM.09G008980 Soltu.DM.09G009180 Soltu.DM.09G009220 Soltu.DM.09G009230
Soltu.DM.09G009260 Soltu.DM.09G009290 Soltu.DM.09G010880 Soltu.DM.09G010980 Soltu.DM.09G011220 Soltu.DM.09G012800 Soltu.DM.09G012910 Soltu.DM.09G014180 Soltu.DM.09G017030 Soltu.DM.09G017920 Soltu.DM.09G018390 Soltu.DM.09G018420 Soltu.DM.09G018760 Soltu.DM.09G018950 Soltu.DM.09G022100 Soltu.DM.09G022580 Soltu.DM.09G022590 Soltu.DM.09G024250 Soltu.DM.09G025630 Soltu.DM.09G025640 Soltu.DM.09G026810 Soltu.DM.09G028420 Soltu.DM.09G029750 Soltu.DM.09G031640 Soltu.DM.10G000320
Soltu.DM.10G000360 Soltu.DM.10G002070 Soltu.DM.10G002080 Soltu.DM.10G002220 Soltu.DM.10G004850 Soltu.DM.10G006110 Soltu.DM.10G006290 Soltu.DM.10G012540 Soltu.DM.10G013100 Soltu.DM.10G013650 Soltu.DM.10G014580 Soltu.DM.10G015710 Soltu.DM.10G015740 Soltu.DM.10G016300 Soltu.DM.10G016480 Soltu.DM.10G016540 Soltu.DM.10G017360 Soltu.DM.10G018260 Soltu.DM.10G018490 Soltu.DM.10G018500 Soltu.DM.10G018650 Soltu.DM.10G019460 Soltu.DM.10G019470 Soltu.DM.10G019480 Soltu.DM.10G019510
Soltu.DM.10G019520 Soltu.DM.10G019540 Soltu.DM.10G019550 Soltu.DM.10G019560 Soltu.DM.10G021230 Soltu.DM.10G021930 Soltu.DM.10G022760 Soltu.DM.10G022910 Soltu.DM.10G023210 Soltu.DM.10G023310 Soltu.DM.10G023930 Soltu.DM.10G025430 Soltu.DM.10G025930 Soltu.DM.10G026810 Soltu.DM.10G026880 Soltu.DM.10G028270 Soltu.DM.10G029010 Soltu.DM.11G001100 Soltu.DM.11G001180 Soltu.DM.11G002580 Soltu.DM.11G002890 Soltu.DM.11G003680 Soltu.DM.11G007950 Soltu.DM.11G008440 Soltu.DM.11G008450
Soltu.DM.11G008490 Soltu.DM.11G008510 Soltu.DM.11G009590 Soltu.DM.11G009960 Soltu.DM.11G009970 Soltu.DM.11G009980 Soltu.DM.11G010320 Soltu.DM.11G010980 Soltu.DM.11G012150 Soltu.DM.11G012170 Soltu.DM.11G016810 Soltu.DM.11G017110 Soltu.DM.11G018650 Soltu.DM.11G018960 Soltu.DM.11G022850 Soltu.DM.11G022880 Soltu.DM.11G023520 Soltu.DM.11G024680 Soltu.DM.11G025150 Soltu.DM.11G025170 Soltu.DM.11G026010 Soltu.DM.11G026340 Soltu.DM.12G001120 Soltu.DM.12G001960 Soltu.DM.12G001970
Soltu.DM.12G002160 Soltu.DM.12G002550 Soltu.DM.12G003010 Soltu.DM.12G003680 Soltu.DM.12G003690 Soltu.DM.12G004370 Soltu.DM.12G005370 Soltu.DM.12G005500 Soltu.DM.12G005780 Soltu.DM.12G006540 Soltu.DM.12G006670 Soltu.DM.12G007420 Soltu.DM.12G007970 Soltu.DM.12G008730 Soltu.DM.12G009040 Soltu.DM.12G009640 Soltu.DM.12G010770 Soltu.DM.12G011930 Soltu.DM.12G018710 Soltu.DM.12G022160 Soltu.DM.12G022680 Soltu.DM.12G022690 Soltu.DM.12G022710 Soltu.DM.12G022720 Soltu.DM.12G024990
Soltu.DM.12G025460 Soltu.DM.12G026240 Soltu.DM.12G026400 Soltu.DM.12G028330 Soltu.DM.12G030180 Sotub01g007010 Sotub01g021450 Sotub03g020700 Sotub04g008760 Sotub07g009080 Sotub10g010300 Sotub11g012790

7 (2):
- Soltu.DM.08G027580
- Soltu.DM.01G002920

CK kinase activities (17):
Soltu.DM.01G001650, Soltu.DM.03G036610, Soltu.DM.05G016000, Soltu.DM.06G001420, Soltu.DM.06G014530, Soltu.DM.06G022480, Soltu.DM.06G034220, Soltu.DM.07G011920, Soltu.DM.08G015390, Soltu.DM.09G021290, Soltu.DM.09G026830, Soltu.DM.09G026840, Soltu.DM.10G026690, Soltu.DM.11G023800, Soltu.DM.12G000160, Soltu.DM.12G004540, Soltu.DM.12G025150

5 (33):
- Soltu.DM.01G030930
- Soltu.DM.01G037020
- Soltu.DM.02G010500
- Soltu.DM.02G032220
- Soltu.DM.02G033380
- Soltu.DM.03G011380
- Soltu.DM.03G013590
- Soltu.DM.03G015670
- Soltu.DM.03G032760
- Soltu.DM.04G010100
- Soltu.DM.04G033640
- Soltu.DM.04G035120
- Soltu.DM.06G001410
- Soltu.DM.06G024850
- Soltu.DM.06G026340
- Soltu.DM.06G029930
- Soltu.DM.07G027500
- Soltu.DM.08G012860
- Soltu.DM.09G003780
- Soltu.DM.09G016790
- Soltu.DM.09G021310
- Soltu.DM.09G026800
- Soltu.DM.10G000870
- Soltu.DM.10G007840
- Soltu.DM.10G018530
- Soltu.DM.10G024910
- Soltu.DM.11G005020
- Soltu.DM.11G017970
- Soltu.DM.11G021470
- Soltu.DM.11G026060
- Soltu.DM.12G005730
- Soltu.DM.12G020610
- Soltu.DM.12G025960

6 (4):
Soltu.DM.01G028120, Soltu.DM.03G028660, Soltu.DM.06G025300, Soltu.DM.12G012690

MapMan bin: Protein modification > phosphorylation
Identifier: 18.4
Parent bin: Protein modification
Child terms with annotated genes: Protein modification > phosphorylation > CMGC protein kinase activities (68); Protein modification > phosphorylation > CAMK protein kinase activities (98); Protein modification > phosphorylation > ABC1K protein kinase activities (20); Protein modification > phosphorylation > TKL protein kinase activities (587); 18 > 4 > 7 (2); Protein modification > phosphorylation > CK protein kinase activities (17); 18 > 4 > 5 (33); 18 > 4 > 6 (4)
